Organism: Dioscorea dumetorum
Source: MapMan bin assignment (PLAZA 5.0)

CTDK-I protein kinase complex (3):
DDU049G0222, DDU270G0019, DDU274G0296

Group-I phosphatase (4):
DDU273G0259, DDU407G0005, DDU469G0025, DDU880G0006

Phosphatase (3):
DDU075G0009, DDU077G0016, DDU473G0157

Group-III phosphatase (4):
DDU049G0154, DDU799G0008, DDU800G0011, DDU613G0411

MapMan bin: RNA biosynthesis > RNA polymerase II-dependent transcription > RNA polymerase-II phosphorylation/dephosphorylation
Identifier: 15.3.2
Parent bin: RNA biosynthesis > RNA polymerase II-dependent transcription
Child terms with annotated genes: RNA biosynthesis > RNA polymerase II-dependent transcription > RNA polymerase-II phosphorylation/dephosphorylation > CTDK-I protein kinase complex (3); RNA biosynthesis > RNA polymerase II-dependent transcription > RNA polymerase-II phosphorylation/dephosphorylation > group-I phosphatase (4); RNA biosynthesis > RNA polymerase II-dependent transcription > RNA polymerase-II phosphorylation/dephosphorylation > group-II phosphatase (3); RNA biosynthesis > RNA polymerase II-dependent transcription > RNA polymerase-II phosphorylation/dephosphorylation > group-III phosphatase (4)
